A KEGG organism pathway
Organism: Fictibacillus arsenicus (Prokaryotes > Bacteria > Bacilli > Fictibacillus)
Derived from the reference map by orthology, which does not show that the pathway is active here.

Reaction sequence 1 (genes listed for only part of it)
1) L-Glutamate => 4-Aminobutanoate. Reaction R00261. No gene is listed for this step.
2) 4-Aminobutanoate <=> Succinate semialdehyde. 4-Aminobutanoate + 2-Oxoglutarate <=> Succinate semialdehyde + L-Glutamate (R01648, EC 2.6.1.19). Catalysed by 4-aminobutyrate aminotransferase: ABE41_007135; 4-aminobutyrate aminotransferase / (S)-3-amino-2-methylpropionate transaminase / 5-aminovalerate transaminase: ABE41_010695.
3) Succinate semialdehyde => Succinate. Succinate semialdehyde + NAD+ + H2O <=> Succinate + NADH + H+ (R00713, EC 1.2.1.16). Catalysed by succinate-semialdehyde dehydrogenase / glutarate-semialdehyde dehydrogenase: gabD (ABE41_008245), gabD (ABE41_017950). Alternatively: Succinate semialdehyde + NADP+ + H2O <=> Succinate + NADPH + H+ (R00714, EC 1.2.1.16, 1.2.1.79). Catalysed by succinate-semialdehyde dehydrogenase / glutarate-semialdehyde dehydrogenase: gabD.

Reaction sequence 2 (genes listed for only part of it)
1) Acetyl-CoA <=> Acetoacetyl-CoA. 2 Acetyl-CoA <=> CoA + Acetoacetyl-CoA (R00238, EC 2.3.1.9). Catalysed by acetyl-CoA C-acetyltransferase: ABE41_012265, ABE41_018215, ABE41_018520, ABE41_019435.
2) Acetoacetyl-CoA + Acetyl-CoA => (S)-3-Hydroxy-3-methylglutaryl-CoA. Reaction R01978. No gene is listed for this step.
3) (S)-3-Hydroxy-3-methylglutaryl-CoA => Acetoacetate + Acetyl-CoA. (S)-3-Hydroxy-3-methylglutaryl-CoA <=> Acetyl-CoA + Acetoacetate (R01360, EC 4.1.3.4). Catalysed by hydroxymethylglutaryl-CoA lyase: ABE41_006615, ABE41_012270.
4) Acetoacetate <=> (R)-3-Hydroxybutanoate. (R)-3-Hydroxybutanoate + NAD+ <=> Acetoacetate + NADH + H+ (R01361, EC 1.1.1.30). Catalysed by 3-hydroxybutyrate dehydrogenase: ABE41_013290.
5) From the product of step 3: Acetoacetate => Acetone. Reaction R01366. No gene is listed for this step.

Further reactions
  Acetoacetate <=> Acetoacetyl-CoA. Succinyl-CoA + Acetoacetate <=> Succinate + Acetoacetyl-CoA (R00410, EC 2.8.3.5). Catalysed by 3-oxoacid CoA-transferase subunit A: ABE41_012260; 3-oxoacid CoA-transferase subunit B: ABE41_012255.
  Acetoacetyl-CoA <=> Acetoacetate. Acetoacetyl-CoA + Acetate <=> Acetoacetate + Acetyl-CoA (R01359, EC 2.8.3.8). Catalysed by acetate CoA/acetoacetate CoA-transferase alpha subunit: ABE41_010680; acetate CoA/acetoacetate CoA-transferase beta subunit: ABE41_010685.
  Succinate <=> Fumarate. Quinone + Succinate <=> Hydroquinone + Fumarate (R02164, EC 1.3.5.1). Catalysed by succinate dehydrogenase flavoprotein subunit: ABE41_014045; succinate dehydrogenase iron-sulfur subunit: ABE41_014040; succinate dehydrogenase cytochrome b subunit: ABE41_014050.
  Pyruvate => (S)-2-Acetolactate. (S)-2-Acetolactate + CO2 <=> 2 Pyruvate (R00226, EC 2.2.1.6). Catalysed by acetolactate synthase I/II/III large subunit: ABE41_013965; acetolactate synthase I/III small subunit: ABE41_013960.
  Pyruvate => Acetyl-CoA. 2 Reduced ferredoxin + Acetyl-CoA + CO2 + 2 H+ <=> 2 Oxidized ferredoxin + Pyruvate + CoA (R01196, EC 1.2.7.11). Catalysed by 2-oxoglutarate/2-oxoacid ferredoxin oxidoreductase subunit alpha: ABE41_010095; 2-oxoglutarate/2-oxoacid ferredoxin oxidoreductase subunit beta: ABE41_010100.
  Butanal => Butanoyl-CoA. Butanal + CoA + NAD+ <=> Butanoyl-CoA + NADH + H+ (R01172, EC 1.2.1.10). Catalysed by acetaldehyde dehydrogenase: ABE41_004880.
  Butanoyl-CoA => Crotonoyl-CoA. Butanoyl-CoA + FAD <=> FADH2 + Crotonoyl-CoA (R01175, EC 1.3.8.1). Catalysed by butyryl-CoA dehydrogenase: ABE41_019420.
  Butanoyl-CoA <=> Butanoic acid. Butanoyl-CoA + Acetate <=> Butanoic acid + Acetyl-CoA (R01179, EC 2.8.3.8). Catalysed by acetate CoA/acetoacetate CoA-transferase alpha subunit: ABE41_010680; acetate CoA/acetoacetate CoA-transferase beta subunit: ABE41_010685.
  Butanoic acid <=> Butanoylphosphate. ATP + Butanoic acid <=> ADP + Butanoylphosphate (R01688, EC 2.7.2.7). Catalysed by butyrate kinase: ABE41_012460.
  Crotonoyl-CoA <=> (S)-3-Hydroxybutanoyl-CoA. (S)-3-Hydroxybutanoyl-CoA <=> Crotonoyl-CoA + H2O (R03026, EC 4.2.1.150, 4.2.1.17). Catalysed by enoyl-CoA hydratase: ABE41_003845; short-chain-enoyl-CoA hydratase: ABE41_006435.
  (S)-3-Hydroxybutanoyl-CoA <=> Acetoacetyl-CoA. (S)-3-Hydroxybutanoyl-CoA + NAD+ <=> Acetoacetyl-CoA + NADH + H+ (R01975, EC 1.1.1.35). Catalysed by 3-hydroxyacyl-CoA dehydrogenase: ABE41_015805.
  (S)-3-Hydroxybutanoyl-CoA <=> Acetoacetyl-CoA. (S)-3-Hydroxybutanoyl-CoA + NADP+ <=> Acetoacetyl-CoA + NADPH + H+ (R01976, EC 1.1.1.157). Catalysed by 3-hydroxybutyryl-CoA dehydrogenase: ABE41_003860, ABE41_006430, ABE41_018205, ABE41_019430.
  (R)-3-Hydroxybutanoyl-CoA <=> Crotonoyl-CoA. (R)-3-Hydroxybutanoyl-CoA <=> Crotonoyl-CoA + H2O (R03027, EC 4.2.1.55). Catalysed by 3-hydroxybutyryl-CoA dehydratase: ABE41_006390.

Other genes on the map
  ABE41_002770: 3-oxoadipate--succinyl-CoA transferase subunit
  ABE41_002775: 3-oxoadipate--succinyl-CoA transferase subunit

This pathway is Butanoate metabolism - Fictibacillus arsenicus.
KEGG pathway far00650
Class: Metabolism > Carbohydrate metabolism
